# Protein modification > cysteine disulfide formation > endoplasmic reticulum > protein disulfide isomerase (PDI-A)

Organism: Musa acuminata
Source: MapMan bin assignment (PLAZA 5.0)

Genes assigned to this bin (3):
- Ma02_g04060
- Ma10_g13410
- Ma11_g12480

Identifier: 18.12.1.5
Parent bin: Protein modification > cysteine disulfide formation > endoplasmic reticulum
